# Phosphotransferase system (PTS) - Kosakonia radicincitans
KEGG pathway krd02060
Organism: Kosakonia radicincitans (Prokaryotes > Bacteria > Enterobacteria > Kosakonia)
Projected from a reference pathway through KEGG orthologs, so not all of it need apply to this organism.
Class: Environmental Information Processing > Membrane transport

The phosphoenolpyruvate (PEP)-dependent phosphotransferase system (PTS) is a major mechanism used by bacteria for uptake of carbohydrates, particularly hexoses, hexitols, and disaccharides, where the source of energy is from PEP. The PTS consists of two general components, enzyme I (EI) and histidine phosphocarrier protein (HPr), and of membrane-bound sugar specific permeases (enzymes II). Each enzyme II (EII) complex consists of one or two hydrophobic integral membrane domains (domains C and D) and two hydrophilic domains (domains A and B). EII complexes may exist as distinct proteins or as a single multidomain protein. The PTS catalyzes the uptake of carbohydrates and their conversion into their respective phosphoesters during transport. There are four successive phosphoryl transfers in the PTS. Initial autophosphorylation of EI, using PEP as a substrate, is followed by transfer of the phosphoryl group from EI to HPr. EIIA catalyzes the self-phosphoryl transfer from HPr after which the phosphoryl group is transferred to histidine or cysteine residues of EIIB. The sugar is transported through the membrane-bound EIIC and is phosphorylated by the appropriate sugar-specific EIIB.

Interactions and regulation (reference wiring, genes placed by orthology)
A3780_16755 [ptsI] activates A3780_16750 [ptsH] by phosphorylation.
A3780_16750 [ptsH] activates the complex of A3780_16760 [crr] + A3780_08835 [ptsG], A3780_06530 [nagE], the complex of A3780_09935 [malX]/A3780_17165 [malX] + A3780_16760 [crr], A3780_18265 [scrA], A3780_07065 [bglF]/A3780_15435 [bglF]/A3780_18645 [bglF], the complex of A3780_18615 [ascF] + A3780_16760 [crr], the complex of A3780_01255 [treB] + A3780_16760 [crr], the complex of murP + A3780_16760 [crr], the complex of A3780_02175 [celB] group (A3780_02175 [celB], A3780_07185 [celB], A3780_18845 [celB], A3780_19510 [celB], A3780_24515 [celB]) + A3780_09100 [celA] group (A3780_09100 [celA], A3780_18840 [celA], A3780_24510 [celA], A3780_25950 [celA]) + A3780_24525 [celC]/A3780_25945 [celC], A3780_24020 [mtlA], the complex of A3780_13550 [manZ] + A3780_13545 [manY] + A3780_13540 [manX], the complex of srlE + A3780_18555 [srlB] + srlA, the complex of A3780_21860 [gatB] + A3780_21865 [gatC] + A3780_21855 [gatA], the complex of A3780_15970 [ulaA] + A3780_15980 [ulaC] + A3780_15975 [ulaB] and A3780_05245 [ptsG] by phosphorylation.
The complex of A3780_16760 [crr] + A3780_08835 [ptsG] is linked to D-Glucose 6-phosphate (relation type not given).
The complex of A3780_13550 [manZ] + A3780_13545 [manY] + A3780_13540 [manX] is linked to D-Mannose 6-phosphate (relation type not given).
A3780_05245 [ptsG] is linked to D-Glucose 6-phosphate (relation type not given).
A3780_06530 [nagE] is linked to N-Acetyl-D-glucosamine 6-phosphate (relation type not given).
The complex of A3780_09935 [malX]/A3780_17165 [malX] + A3780_16760 [crr] is linked to Maltose 6'-phosphate/D-Glucose 6-phosphate (relation type not given).
A3780_07065 [bglF]/A3780_15435 [bglF]/A3780_18645 [bglF] is linked to Arbutin 6-phosphate/Salicin 6-phosphate (relation type not given).
A3780_18265 [scrA] is linked to Sucrose 6-phosphate (relation type not given).
The complex of A3780_18615 [ascF] + A3780_16760 [crr] is linked to Arbutin 6-phosphate/Salicin 6-phosphate/6-Phospho-beta-D-glucosyl-(1,4)-D-glucose (relation type not given).
The complex of murP + A3780_16760 [crr] is linked to N-Acetylmuramic acid 6-phosphate (relation type not given).
The complex of A3780_01255 [treB] + A3780_16760 [crr] is linked to alpha,alpha'-Trehalose 6-phosphate (relation type not given).
The complex of A3780_21860 [gatB] + A3780_21865 [gatC] + A3780_21855 [gatA] is linked to Galactitol 1-phosphate (relation type not given).
The complex of srlE + A3780_18555 [srlB] + srlA is linked to Sorbitol 6-phosphate (relation type not given).
A3780_24020 [mtlA] is linked to D-Mannitol 1-phosphate (relation type not given).
The complex of A3780_15970 [ulaA] + A3780_15980 [ulaC] + A3780_15975 [ulaB] is linked to L-Ascorbate 6-phosphate (relation type not given).
The complex of A3780_02175 [celB] group + A3780_09100 [celA] group + A3780_24525 [celC]/A3780_25945 [celC] is linked to N,N'-Diacetylchitobiose 6'-phosphate/6-Phospho-beta-D-glucosyl-(1,4)-D-glucose (relation type not given).
A3780_16755 [ptsI] activates A3780_15560 [fruB]/A3780_16750 [ptsH] by phosphorylation.
A3780_15560 [fruB]/A3780_16750 [ptsH] activates A3780_15550 [fruA] group (A3780_15550 [fruA], A3780_18520 [fruA], A3780_18525 [fruAb], A3780_18530 [fruB]) by phosphorylation.
D-Glucose is linked to the complex of A3780_16760 [crr] + A3780_08835 [ptsG] (relation type not given).
D-Mannose is linked to the complex of A3780_13550 [manZ] + A3780_13545 [manY] + A3780_13540 [manX] (relation type not given).
fruK is linked to beta-D-Fructose 1,6-bisphosphate (relation type not given).
N-Acetyl-D-glucosamine is linked to A3780_06530 [nagE] (relation type not given).
Maltose/D-Glucose is linked to the complex of A3780_09935 [malX]/A3780_17165 [malX] + A3780_16760 [crr] (relation type not given).
D-Glucose/D-Glucoside is linked to A3780_05245 [ptsG] (relation type not given).
A3780_19445 [ptsP] activates A3780_22175 [ptsO] by phosphorylation.
A3780_22175 [ptsO] activates A3780_22165 [ptsN] by phosphorylation.
Sucrose is linked to A3780_18265 [scrA] (relation type not given).
Arbutin/Salicin is linked to A3780_07065 [bglF]/A3780_15435 [bglF]/A3780_18645 [bglF] (relation type not given).
Arbutin/Salicin/Cellobiose is linked to the complex of A3780_18615 [ascF] + A3780_16760 [crr] (relation type not given).
Nitrogen is linked to A3780_22165 [ptsN] (relation type not given).
alpha,alpha-Trehalose is linked to the complex of A3780_01255 [treB] + A3780_16760 [crr] (relation type not given).
N-Acetylmuramate is linked to the complex of murP + A3780_16760 [crr] (relation type not given).
D-Sorbitol is linked to the complex of srlE + A3780_18555 [srlB] + srlA (relation type not given).
Galactitol is linked to the complex of A3780_21860 [gatB] + A3780_21865 [gatC] + A3780_21855 [gatA] (relation type not given).
Mannitol is linked to A3780_24020 [mtlA] (relation type not given).
Ascorbate is linked to the complex of A3780_15970 [ulaA] + A3780_15980 [ulaC] + A3780_15975 [ulaB] (relation type not given).
Cellobiose/Chitobiose is linked to the complex of A3780_02175 [celB] group + A3780_09100 [celA] group + A3780_24525 [celC]/A3780_25945 [celC] (relation type not given).

Genes
A3780_16755: phosphoenolpyruvate--protein phosphotransferase [K08483; EC 2.7.3.9]
A3780_16750: PTS sugar transporter [K02784]
A3780_05245: PTS N-acetylglucosamine transporter subunit IICB [K20118; EC 2.7.1.199]
A3780_16760: PTS glucose transporter subunit IIA [K02777; EC 2.7.1.-]
A3780_08835: PTS glucose-specific subunit IIBC [K02779; EC 2.7.1.199]
A3780_06530: PTS N-acetyl glucosamine transporter subunit IIABC [K02804; EC 2.7.1.193]
A3780_09935: PTS sugar transporter subunit IIBC [K02791; EC 2.7.1.199, 2.7.1.208]
A3780_17165: PTS glucose transporter subunit IIBC [K02791; EC 2.7.1.199, 2.7.1.208]
A3780_18265: PTS sucrose transporter subunit IIBC [K02810; EC 2.7.1.211]
A3780_07065: PTS beta-glucoside transporter subunit EIIBCA [K02757; EC 2.7.1.-]
A3780_15435: PTS beta-glucoside transporter subunit IIABC [K02757; EC 2.7.1.-]
A3780_18645: PTS beta-glucoside transporter subunit EIIBCA [K02757; EC 2.7.1.-]
A3780_18615: PTS cellobiose transporter subunit IIBC [K02753; EC 2.7.1.-]
A3780_24610: PTS alpha-glucoside transporter subunit IICB [K02750; EC 2.7.1.208, 2.7.1.-]
A3780_01255: PTS trehalose transporter subunit IIBC [K02819; EC 2.7.1.201]
murP (A3780_01960): PTS N-acetylmuramic acid transporter subunit IIBC [K11192; EC 2.7.1.192]
A3780_24020: PTS mannitol transporter subunit IICBA [K02800; EC 2.7.1.197]
A3780_24525: molecular chaperone TorD [K02759; EC 2.7.1.196, 2.7.1.205]
A3780_25945: PTS lactose transporter subunit IIA [K02759; EC 2.7.1.196, 2.7.1.205]
A3780_09100: PTS cellobiose transporter subunit IIB [K02760; EC 2.7.1.196, 2.7.1.205]
A3780_18840: PTS sugar transporter subunit IIB [K02760; EC 2.7.1.196, 2.7.1.205]
A3780_24510: PTS sugar transporter subunit IIB [K02760; EC 2.7.1.196, 2.7.1.205]
A3780_25950: PTS sugar transporter subunit IIB [K02760; EC 2.7.1.196, 2.7.1.205]
A3780_02175: PTS cellobiose transporter subunit IIC [K02761]
A3780_07185: PTS cellobiose transporter subunit IIC [K02761]
A3780_18845: PTS N N'-diacetylchitobiose transporter subunit IIC [K02761]
A3780_19510: PTS lactose transporter subunit IIC [K02761]
A3780_24515: PTS cellobiose transporter subunit IIC [K02761]
A3780_13540: PTS mannose transporter subunit EIIAB [K02794; EC 2.7.1.191]
A3780_13545: PTS mannose/fructose/sorbose transporter subunit IIC [K02795]
A3780_13550: PTS mannose transporter subunit IID [K02796]
A3780_18555: PTS glucitol/sorbitol transporter subunit IIA [K02781; EC 2.7.1.198]
srlE (A3780_18550): PTS glucitol/sorbitol transporter subunit IIB [K02782; EC 2.7.1.198]
srlA (A3780_18545): PTS glucitol/sorbitol transporter subunit IIC [K02783]
A3780_21855: PTS galactitol transporter subunit IIA [K02773; EC 2.7.1.200]
A3780_21860: PTS galactitol transporter subunit IIB [K02774; EC 2.7.1.200]
A3780_21865: PTS galactitol transporter subunit IIC [K02775]
A3780_15980: PTS ascorbate transporter subunit IIA [K02821; EC 2.7.1.194]
A3780_15975: PTS mannitol transporter subunit IIB [K02822; EC 2.7.1.194]
A3780_15970: PTS ascorbate transporter subunit IIC [K03475]
A3780_15560: bifunctional PTS fructose transporter subunit IIA/HPr protein [K11183; EC 2.7.1.202]
A3780_15550: PTS fructose transporter subunit EIIBC [K02770; EC 2.7.1.202]
A3780_18520: PTS fructose transporter subunit IIC [K02770; EC 2.7.1.202]
A3780_18525: PTS fructose transporter subunit IIB [K02769; EC 2.7.1.202]
A3780_18530: PTS fructose transporter subunit IIA [K02768; EC 2.7.1.202]
fruK (A3780_15555): 1-phosphofructokinase [K00882; EC 2.7.1.56]
A3780_19445: phosphoenolpyruvate--protein phosphotransferase PtsP [K08484; EC 2.7.3.9]
A3780_22175: phosphohistidinoprotein-hexose phosphotransferase [K08485]
A3780_22165: transcriptional regulator [K02806; EC 2.7.1.-]

Compounds on the reference map, across all species
Pyruvate; D-Glucose; Ascorbate; Phosphoenolpyruvate; Sucrose; D-Glucose 6-phosphate; D-Fructose; D-Galactose; N-Acetyl-D-glucosamine; D-Mannose; Cellobiose; Maltose; Lactose; D-Mannose 6-phosphate; D-Glucosamine; D-Glucosamine 6-phosphate; D-Fructose 1,6-bisphosphate; N-Acetyl-D-glucosamine 6-phosphate; Mannitol; D-Mannitol 1-phosphate; alpha,alpha'-Trehalose 6-phosphate; Nitrogen; D-Sorbitol; alpha,alpha-Trehalose; D-Fructose 1-phosphate; Sorbitol 6-phosphate; D-Galactose 6-phosphate; N-Acetyl-D-galactosamine; Salicin; Sorbose; Chitobiose; Galactitol; D-Glucoside; D-Galactosamine; N-Acetylmuramate; Sorbose 1-phosphate; Maltose 6'-phosphate; 2-Amino-2-deoxy-D-gluconate; 6-Phospho-beta-D-glucosyl-(1,4)-D-glucose; Lactose 6'-phosphate; Arbutin; Arbutin 6-phosphate; Salicin 6-phosphate; Galactitol 1-phosphate; N-Acetyl-D-galactosamine 6-phosphate; D-Galactosamine 6-phosphate; 2-O-(alpha-D-Mannosyl)-D-glycerate; L-Ascorbate 6-phosphate; Fructoselysine; Fructoselysine 6-phosphate; Sucrose 6-phosphate; N-Acetylmuramic acid 6-phosphate; 2-O-(6-Phospho-alpha-mannosyl)-D-glycerate; D-Glucosaminate-6-phosphate; Glucoselysine; Glucoselysine-6-phosphate; N,N'-Diacetylchitobiose 6'-phosphate

Related pathways
Fructose and mannose metabolism
